Organism: Maribius THAF1, genome GCF_009363795.1 (Alphaproteobacteria); 13 of 16 orthologous groups of one pathway present.

- GltA, Citrate synthase (COG0372; EC 2.3.3.16): FIU81_RS05905 (WP_124112643.1, 432 aa), FIU81_RS13250 (WP_124110620.1, 256 aa)
  oxaloacetate + acetyl-CoA + H2O = citrate + CoA + H(+)
- AcnA, Aconitase A (COG1048; EC 4.2.1.3): FIU81_RS09710 (WP_124111728.1, 935 aa)
  citrate = D-threo-isocitrate
- Icd, Isocitrate dehydrogenase (COG0538; EC 1.1.1.42): FIU81_RS07500 (WP_124112948.1, 403 aa)
  D-threo-isocitrate + NADP(+) = 2-oxoglutarate + CO2 + NADPH
- IcdM, Isocitrate dehydrogenase (COG2838; EC 1.1.1.42): FIU81_RS07495 (WP_124112947.1, 734 aa)
  D-threo-isocitrate + NADP(+) = 2-oxoglutarate + CO2 + NADPH
- LeuB, Isocitrate dehydrogenase (COG0473; EC 1.1.1.42): FIU81_RS00360 (WP_124109986.1, 368 aa)
  D-threo-isocitrate + NADP(+) = 2-oxoglutarate + CO2 + NADPH
- SucA, 2-oxoglutarate dehydrogenase complex, dehydrogenase (E1) component (COG0567; EC 1.2.4.2): FIU81_RS03945 (WP_124111983.1, 989 aa)
  N(6)-[(R)-lipoyl]-L-lysyl-[protein] + 2-oxoglutarate + H(+) = N(6)-[(R)-S(8)-succinyldihydrolipoyl]-L-lysyl-[protein] + CO2
- SucD, Succinyl-CoA synthetase, alpha subunit (COG0074; EC 6.2.1.5): FIU81_RS03955 (WP_124111985.1, 293 aa)
  succinate + ATP + CoA = succinyl-CoA + ADP + phosphate
- SucC, Succinyl-CoA synthetase, beta subunit (COG0045; EC 6.2.1.5): FIU81_RS03965 (WP_124111987.1, 397 aa)
  succinate + ATP + CoA = succinyl-CoA + ADP + phosphate
- SdhA, Succinate dehydrogenase, flavoprotein subunit (COG1053; EC 1.3.5.1): FIU81_RS04030 (WP_124112000.1, 600 aa), FIU81_RS12995 (WP_254695918.1, 350 aa), FIU81_RS16970 (WP_254695919.1, 100 aa)
  a quinone + succinate = fumarate + a quinol
- SdhB/FrdB, Succinate dehydrogenase, Fe-S protein subunit (COG0479; EC 1.3.5.1): FIU81_RS04050 (WP_124112002.1, 259 aa)
  a quinone + succinate = fumarate + a quinol
- FumC, Fumarase hydratase, class II (COG0114; EC 4.2.1.2): FIU81_RS09260 (WP_124111815.1, 463 aa)
  (S)-malate = fumarate + H2O
- Mdh, Malate dehydrogenase (COG0039; EC 1.1.1.37): FIU81_RS03980 (WP_124111990.1, 320 aa)
  (S)-malate + NAD(+) = oxaloacetate + NADH + H(+)
- AllD, Malate dehydrogenase (COG2055; EC 1.1.1.37): FIU81_RS03510 (WP_124111901.1, 335 aa), FIU81_RS08885 (WP_124111573.1, 337 aa)
  (S)-malate + NAD(+) = oxaloacetate + NADH + H(+)
Not found in this genome: AcnB (COG1049), TtdA (COG1951), FumA (COG1838)

Pathway or system: TCA cycle.
